Organism: Oryza sativa Japonica Group

Receptors in cell-cell communication lists:
RGB1 (Guanine nucleotide-binding protein subunit beta): listed by PlantPhoneDB; from orthologs

Ligand: Os05g0376200